A KEGG organism pathway
Organism: Flavobacterium galactosidilyticum (Prokaryotes > Bacteria > Bacteroidota > Flavobacterium)
The steps and any description are KEGG's general ones. This genome's genes are matched to them by orthology.

[Reaction sequence 1]
(1) Propanoyl-CoA => (S)-Methylmalonyl-CoA. ATP + Propanoyl-CoA + HCO3- <=> ADP + Orthophosphate + (S)-Methylmalonyl-CoA (R01859, EC 6.4.1.3). Catalysed by propionyl-CoA carboxylase beta subunit: LNP27_07545.
(2) (S)-Methylmalonyl-CoA <=> (R)-Methylmalonyl-CoA. (R)-Methylmalonyl-CoA <=> (S)-Methylmalonyl-CoA (R02765, EC 5.1.99.1). Catalysed by methylmalonyl-CoA/ethylmalonyl-CoA epimerase: mce (LNP27_05125).
(3) (R)-Methylmalonyl-CoA <=> Succinyl-CoA (R00833, EC 5.4.99.2). Catalysed by methylmalonyl-CoA mutase: LNP27_00055, scpA (LNP27_00060).

[Further reactions]
- Propanoyl-CoA <=> Propenoyl-CoA. Propanoyl-CoA + Oxygen <=> Propenoyl-CoA + Hydrogen peroxide (R12356, EC 1.3.3.6). Catalysed by acyl-CoA oxidase: LNP27_11460.
- (Z)-But-2-ene-1,2,3-tricarboxylate <=> (2S,3R)-3-Hydroxybutane-1,2,3-tricarboxylate. (2S,3R)-3-Hydroxybutane-1,2,3-tricarboxylate <=> (Z)-But-2-ene-1,2,3-tricarboxylate + H2O (R04425, EC 4.2.1.99). Catalysed by aconitate hydratase 2 / 2-methylisocitrate dehydratase: LNP27_00555; aconitate hydratase A / 2-methylisocitrate dehydratase: LNP27_00550.
- (2S,3R)-3-Hydroxybutane-1,2,3-tricarboxylate <=> Succinate. (2S,3R)-3-Hydroxybutane-1,2,3-tricarboxylate <=> Pyruvate + Succinate (R00409, EC 4.1.3.30). Catalysed by isocitrate/methylisocitrate lyase: aceA (LNP27_03050).
- Propanoyl-CoA <=> Propionyladenylate. Propionyladenylate + CoA <=> AMP + Propanoyl-CoA (R00926, EC 6.2.1.1). Catalysed by acetyl-CoA synthetase: acs (LNP27_02455), acs (LNP27_11540).
- Propionyladenylate <=> Propanoate. ATP + Propanoate <=> Diphosphate + Propionyladenylate (R01354, EC 6.2.1.1). Catalysed by acetyl-CoA synthetase: acs.
- Propanoyl phosphate <=> Propanoyl-CoA. Propanoyl-CoA + Orthophosphate <=> Propanoyl phosphate + CoA (R00921, EC 2.3.1.8). Catalysed by phosphate acetyltransferase: pta (LNP27_12700).
- Thiamin diphosphate + 2-Oxobutanoate => 2-(alpha-Hydroxypropyl)thiamine diphosphate. 2-Oxobutanoate + Thiamin diphosphate <=> 2-(alpha-Hydroxypropyl)thiamine diphosphate + CO2 (R10996, EC 1.2.4.4). Catalysed by 2-oxoisovalerate dehydrogenase E1 component: LNP27_11495.
- 2-(alpha-Hydroxypropyl)thiamine diphosphate + Enzyme N6-(lipoyl)lysine <=> Enzyme N6-(S-propyldihydrolipoyl)lysine + Thiamin diphosphate (R10997, EC 1.2.4.4). Catalysed by 2-oxoisovalerate dehydrogenase E1 component: LNP27_11495.
- Enzyme N6-(dihydrolipoyl)lysine => Enzyme N6-(lipoyl)lysine. Enzyme N6-(dihydrolipoyl)lysine + NAD+ <=> Enzyme N6-(lipoyl)lysine + NADH + H+ (R07618, EC 1.8.1.4). Catalysed by dihydrolipoyl dehydrogenase: lpdA (LNP27_08030), lpdA (LNP27_13100).
- Propanoate <=> Propanoyl phosphate. ATP + Propanoate <=> ADP + Propanoyl phosphate (R01353, EC 2.7.2.1). Catalysed by acetate kinase: LNP27_12695.
- Acetyl-CoA => Malonyl-CoA. ATP + Acetyl-CoA + HCO3- <=> ADP + Orthophosphate + Malonyl-CoA (R00742, EC 6.4.1.2). Catalysed by acetyl-CoA carboxylase, biotin carboxylase subunit: accC (LNP27_05210), accC (LNP27_07540); acetyl-CoA carboxylase carboxyl transferase subunit alpha: LNP27_14040; acetyl-CoA carboxylase carboxyl transferase subunit beta: accD (LNP27_02200); acetyl-CoA carboxylase biotin carboxyl carrier protein: accB (LNP27_05205).
- Succinate <=> Succinyl-CoA. ATP + Succinate + CoA <=> ADP + Orthophosphate + Succinyl-CoA (R00405, EC 6.2.1.5). Catalysed by succinyl-CoA synthetase alpha subunit: sucD (LNP27_11895); succinyl-CoA synthetase beta subunit: sucC (LNP27_13695).
- Glycerone phosphate => Methylglyoxal. Glycerone phosphate <=> Methylglyoxal + Orthophosphate (R01016, EC 4.2.3.3). Catalysed by methylglyoxal synthase: LNP27_12800.
- Methylglyoxal => Hydroxyacetone. Methylglyoxal + NADPH + H+ <=> Hydroxyacetone + NADP+ (R02528, EC 1.1.1.-). Catalysed by NADP-dependent alcohol dehydrogenase: LNP27_04555.

This pathway is Propanoate metabolism - Flavobacterium galactosidilyticum.
KEGG pathway fgc00640
Class: Metabolism > Carbohydrate metabolism
